EMBL GEMs Halomonas anticariensis FP35 DSM 16096: Glycine, serine, alanine, and threonine metabolism
Organism: Halomonas anticariensis FP35 DSM 16096
4 reactions and 4 genes.
The model file names no subsystems; reactions are grouped by the subsystem or pathway that their identifiers have in BiGG, VMH, KEGG or MetaCyc, so a group may be only a fragment of its pathway.

1. Glycine C acetyltransferase  irreversible, EC 2.3.1.37
   L-2-Amino-3-oxobutanoate + CoA -> Acetyl-CoA + Glycine  (cytosol)
   Genes: WP_016414779.1

2. HSDx, EC 1.1.1.3
   L-Homoserine + NAD+ <-> L-Aspartate 4-semialdehyde + H+ + NADH  (cytosol)
   Genes: WP_027948120.1

3. L-allo-Threonine Aldolase, EC 4.1.2.5
   L-Allo-threonine -> Acetaldehyde + Glycine  (cytosol)
   Genes: WP_016417904.1 or WP_027948081.1

4. Threonine aldolase, EC 4.1.2.5
   L-Threonine -> Acetaldehyde + Glycine  (cytosol)
   Genes: WP_016417904.1 or WP_027948081.1

Genes: WP_016414779.1, WP_027948120.1, WP_016417904.1, WP_027948081.1